IMP biosynthesis via salvage pathway in Metabacillus idriensis

Class: Purine metabolism. Proteins placed by automatic annotation (unreviewed entries).

Sub-pathway: IMP from hypoxanthine
Step 1 of 1: hypoxanthine phosphoribosyltransferase (EC 2.4.2.8). Genes: hpt (GJU41_23695, A0A6I2MEY1)
  GMP + diphosphate = guanine + 5-phospho-alpha-D-ribose 1-diphosphate [RHEA:25424]
  IMP + diphosphate = hypoxanthine + 5-phospho-alpha-D-ribose 1-diphosphate [RHEA:17973]
